Adenosylcobalamin biosynthesis in Vibrio quintilis

Class: Cofactor biosynthesis. Proteins placed by automatic annotation (unreviewed entries).

Sub-pathway: cob(II)yrinate a,c-diamide from sirohydrochlorin (anaerobic route)
Step 6 of 10: cobalt-precorrin-5B (C(1))-methyltransferase (EC 2.1.1.195). Genes: cobH (VQ7734_00369, A0A1M7YPZ7)
  Co-precorrin-5B + S-adenosyl-L-methionine = Co-precorrin-6A + S-adenosyl-L-homocysteine [RHEA:26285]
Step 10 of 10: cobyrinate a,c-diamide synthase (glutamine-hydrolyzing) (EC 6.3.5.11). Genes: cobB_2 (VQ7734_02113, A0A1M7YUK1)
  cob(II)yrinate + 2 L-glutamine + 2 ATP + 2 H2O = cob(II)yrinate a,c diamide + 2 L-glutamate + 2 ADP + 2 phosphate + 2 H(+) [RHEA:26289]

Sub-pathway: adenosylcobalamin from cob(II)yrinate a,c-diamide
Step 2 of 7: corrinoid adenosyltransferase (EC 2.5.1.17). Genes: btuR (VQ7734_03273, A0A1M7YY72)
  2 cob(II)alamin + reduced [electron-transfer flavoprotein] + 2 ATP = 2 adenosylcob(III)alamin + 2 triphosphate + oxidized [electron-transfer flavoprotein] + 3 H(+) [RHEA:28671]
  2 cob(II)yrinate a,c diamide + reduced [electron-transfer flavoprotein] + 2 ATP = 2 adenosylcob(III)yrinate a,c-diamide + 2 triphosphate + oxidized [electron-transfer flavoprotein] + 3 H(+) [RHEA:11528]
Step 5 of 7: adenosylcobinamide-phosphate guanylyltransferase (EC 2.7.7.62); adenosylcobinamide kinase (EC 2.7.1.156). Genes: cobP (VQ7734_04838, A0A1M7Z2M1)
  adenosylcob(III)inamide phosphate + GTP + H(+) = adenosylcob(III)inamide-GDP + diphosphate [RHEA:22712]
  adenosylcob(III)inamide + GTP = adenosylcob(III)inamide phosphate + GDP + H(+) [RHEA:15765]
  adenosylcob(III)inamide + ATP = adenosylcob(III)inamide phosphate + ADP + H(+) [RHEA:15769]
Step 7 of 7: adenosylcobinamide-GDP ribazoletransferase (EC 2.7.8.26). Genes: cobS (VQ7734_04839, A0A1M7Z2D9)
  alpha-ribazole + adenosylcob(III)inamide-GDP = adenosylcob(III)alamin + GMP + H(+) [RHEA:16049]
  alpha-ribazole 5'-phosphate + adenosylcob(III)inamide-GDP = adenosylcob(III)alamin 5'-phosphate + GMP + H(+) [RHEA:23560]

Not placed at a step:
Other members. Genes: cobD (VQ7734_00377, A0A1M7YPU4), cobM_1 (VQ7734_00375, A0A1M7YPV4), cbiL (VQ7734_00371, A0A1M7YPV9), cbiH (VQ7734_00374, A0A1M7YPX0), cobL (VQ7734_00370, A0A1M7YQ70), cobQ (VQ7734_02114, A0A1M7YUS1), VQ7734_02468 (A0A1M7YVK5)
